Arginine biosynthesis - Mammaliicoccus sciuri
KEGG pathway sscu00220
Organism: Mammaliicoccus sciuri (Prokaryotes > Bacteria > Bacilli > Mammaliicoccus)
The steps and any description are KEGG's general ones. This genome's genes are matched to them by orthology.
Class: Metabolism > Amino acid metabolism

## Arginine biosynthesis, ornithine => arginine (module M00844, complete in this genome)
Step 1: Carbamoyl phosphate + L-Ornithine => L-Citrulline. Carbamoyl phosphate + L-Ornithine <=> Orthophosphate + L-Citrulline (R01398, EC 2.1.3.3). Catalysed by ornithine carbamoyltransferase: argF (CEP64_01365).
Step 2: L-Citrulline + L-Aspartate => N-(L-Arginino)succinate. ATP + L-Citrulline + L-Aspartate <=> AMP + Diphosphate + N-(L-Arginino)succinate (R01954, EC 6.3.4.5). Catalysed by argininosuccinate synthase: CEP64_08880.
Step 3: N-(L-Arginino)succinate => L-Arginine + Fumarate. N-(L-Arginino)succinate <=> Fumarate + L-Arginine (R01086, EC 4.3.2.1). Catalysed by argininosuccinate lyase: argH (CEP64_08885).

## Ornithine-ammonia cycle (module M00978, partly present)
Step 1: Ammonia => L-Glutamine. ATP + L-Glutamate + Ammonia <=> ADP + Orthophosphate + L-Glutamine (R00253, EC 6.3.1.2). Catalysed by glutamine synthetase: glnA (CEP64_06800).
Step 2: L-Glutamine => Carbamoyl phosphate. 2 ATP + L-Glutamine + HCO3- + H2O <=> 2 ADP + Orthophosphate + L-Glutamate + Carbamoyl phosphate (R00575, EC 6.3.5.5). Catalysed by carbamoyl-phosphate synthase large subunit: CEP64_07550; carbamoyl-phosphate synthase small subunit: CEP64_07555.
Step 3: Carbamoyl phosphate => L-Citrulline. Reaction R01398 (argF), as in step 1 of module M00844.
Step 4: L-Citrulline => N-(L-Arginino)succinate. Reaction R01954 (CEP64_08880), as in step 2 of module M00844.
Step 5: N-(L-Arginino)succinate => L-Arginine. Reaction R01086 (argH), as in step 3 of module M00844.
Step 6: L-Arginine => CO2 + Ammonia. Reaction R13308. No gene is listed for this step.

## Ornithine biosynthesis, glutamate => ornithine (module M00028, partly present)
Step 1: L-Glutamate => N-Acetyl-L-glutamate. Acetyl-CoA + L-Glutamate <=> CoA + N-Acetyl-L-glutamate (R00259, EC 2.3.1.1). Catalysed by glutamate N-acetyltransferase / amino-acid N-acetyltransferase: CEP64_03995.
Step 2: N-Acetyl-L-glutamate => N-Acetyl-L-glutamate 5-phosphate. ATP + N-Acetyl-L-glutamate <=> ADP + N-Acetyl-L-glutamate 5-phosphate (R02649, EC 2.7.2.8). Catalysed by acetylglutamate kinase: argB (CEP64_04000).
Step 3: N-Acetyl-L-glutamate 5-phosphate => N-Acetyl-L-glutamate 5-semialdehyde. N-Acetyl-L-glutamate 5-semialdehyde + Orthophosphate + NADP+ <=> N-Acetyl-L-glutamate 5-phosphate + NADPH + H+ (R03443, EC 1.2.1.38). Catalysed by N-acetyl-gamma-glutamyl-phosphate reductase: argC (CEP64_03990).
Step 4: N-Acetyl-L-glutamate 5-semialdehyde => N-Acetylornithine. Reaction R02283. No gene is listed for this step.
Step 5: N-Acetylornithine <=> L-Ornithine. N-Acetylornithine + L-Glutamate <=> L-Ornithine + N-Acetyl-L-glutamate (R02282, EC 2.3.1.35). Catalysed by glutamate N-acetyltransferase / amino-acid N-acetyltransferase: CEP64_03995.

## Further reactions
L-Arginine => L-Ornithine + Urea. L-Arginine + H2O <=> L-Ornithine + Urea (R00551, EC 3.5.3.1). Catalysed by arginase: rocF (CEP64_01485).
L-Glutamate <=> Ammonia. L-Glutamate + NAD+ + H2O <=> 2-Oxoglutarate + Ammonia + NADH + H+ (R00243, EC 1.4.1.2). Catalysed by glutamate dehydrogenase: CEP64_00120, CEP64_08890.
Ammonia <=> Carbamoyl phosphate. ATP + Ammonia + HCO3- <=> ADP + Carbamoyl phosphate + H2O (R00150, EC 2.7.2.2). Catalysed by carbamate kinase: arcC (CEP64_13250).
L-Arginine <=> L-Citrulline. 2 L-Arginine + 3 Reduced flavodoxin + 4 Oxygen <=> 2 L-Citrulline + 2 Nitric oxide + 3 Oxidized flavodoxin + 4 H2O (R11711, EC 1.14.14.47). Catalysed by nitric-oxide synthase, bacterial: CEP64_03420.
L-Glutamine => Ammonia. L-Glutamine + H2O <=> L-Glutamate + Ammonia (R00256, EC 3.5.1.2, 6.3.5.5). Catalysed by carbamoyl-phosphate synthase large subunit: CEP64_07550; carbamoyl-phosphate synthase small subunit: CEP64_07555; phosphoribosylformylglycinamidine synthase subunit PurQ / glutaminase: CEP64_08170.

## Modules complete in this genome
Arginine biosynthesis, ornithine => arginine (M00844)
